Organism: Embleya scabrispora. Proteins placed by automatic annotation (unreviewed entries).

Other members. Genes: pafA (B4N89_28260, A0A1T3P5H1), prcA (B4N89_28245, A0A1T3P5N4), prcB (B4N89_28240, A0A1T3P5S3), pup (B4N89_28230, A0A1T3P8L0)

Pathway: proteasomal Pup-dependent pathway (protein degradation) in Embleya scabrispora.
